A KEGG organism pathway
Organism: Drosophila miranda (Eukaryotes > Animals > Insects > Diptera)
Derived from the reference map by orthology, which does not show that the pathway is active here.

[Reaction sequence 1]
1. Pantothenate => D-4'-Phosphopantothenate. ATP + Pantothenate <=> ADP + D-4'-Phosphopantothenate (R03018, EC 2.7.1.33). Catalysed by type II pantothenate kinase: fbl (108152438), 108162224.
2. D-4'-Phosphopantothenate => (R)-4'-Phosphopantothenoyl-L-cysteine. ATP + D-4'-Phosphopantothenate + L-Cysteine <=> AMP + Diphosphate + (R)-4'-Phosphopantothenoyl-L-cysteine (R04230, EC 6.3.2.51). Catalysed by phosphopantothenate---cysteine ligase (ATP): Ppcs (108156647).
3. (R)-4'-Phosphopantothenoyl-L-cysteine => Pantetheine 4'-phosphate. (R)-4'-Phosphopantothenoyl-L-cysteine <=> Pantetheine 4'-phosphate + CO2 (R03269, EC 4.1.1.36). Catalysed by phosphopantothenoylcysteine decarboxylase: Ppcdc (108160014).
4. Pantetheine 4'-phosphate <=> Dephospho-CoA. ATP + Pantetheine 4'-phosphate <=> Diphosphate + Dephospho-CoA (R03035, EC 2.7.7.3). Catalysed by phosphopantetheine adenylyltransferase / dephospho-CoA kinase: Ppat-Dpck (108152541).
5. Dephospho-CoA => CoA. ATP + Dephospho-CoA <=> ADP + CoA (R00130, EC 2.7.1.24). Catalysed by phosphopantetheine adenylyltransferase / dephospho-CoA kinase: Ppat-Dpck.

[Reaction sequence 2]
1. Uracil <=> 5,6-Dihydrouracil. 5,6-Dihydrouracil + NADP+ <=> Uracil + NADPH + H+ (R00978, EC 1.3.1.2). Catalysed by dihydropyrimidine dehydrogenase (NADP+): su(r) (108153085).
2. 5,6-Dihydrouracil => 3-Ureidopropionate. 5,6-Dihydrouracil + H2O <=> 3-Ureidopropionate (R02269, EC 3.5.2.2). Catalysed by dihydropyrimidinase: CRMP (108155146).
3. 3-Ureidopropionate => beta-Alanine. 3-Ureidopropionate + H2O <=> beta-Alanine + CO2 + Ammonia (R00905, EC 3.5.1.6). Catalysed by beta-ureidopropionase: 117186307.
4. New starting compound: Thymine => (R)-5,6-Dihydrothymine. (R)-5,6-Dihydrothymine + NADP+ <=> Thymine + NADPH + H+ (R01415, EC 1.3.1.2). Catalysed by dihydropyrimidine dehydrogenase (NADP+): su(r).
5. (R)-5,6-Dihydrothymine => (R)-3-Ureidoisobutyrate. (R)-5,6-Dihydrothymine + H2O <=> (R)-3-Ureidoisobutyrate (R03055, EC 3.5.2.2). Catalysed by dihydropyrimidinase: CRMP.
6. (R)-3-Ureidoisobutyrate => (R)-3-Amino-2-methylpropanoate. (R)-3-Ureidoisobutyrate + H2O <=> (R)-3-Amino-2-methylpropanoate + CO2 + Ammonia (R04666, EC 3.5.1.6). Catalysed by beta-ureidopropionase: 117186307.

[Further reactions]
- L-Valine <=> 3-Methyl-2-oxobutanoic acid. L-Valine + 2-Oxoglutarate <=> 3-Methyl-2-oxobutanoic acid + L-Glutamate (R01214, EC 2.6.1.42). Catalysed by branched-chain amino acid aminotransferase: Bcat (108164613).
- L-Aspartate => beta-Alanine. L-Aspartate <=> beta-Alanine + CO2 (R00489, EC 4.1.1.11). Catalysed by sulfinoalanine decarboxylase / aspartate 1-decarboxylase: 108151623, black (108164040).
- 3-Aminopropanal => beta-Alanine. 3-Aminopropanal + NAD+ + H2O <=> beta-Alanine + NADH + H+ (R00904, EC 1.2.1.3). Catalysed by aldehyde dehydrogenase (NAD+): 108156052, 108163578, 108163579.
- CoA + Apo-[acyl-carrier protein] => Acyl-carrier protein + Adenosine 3',5'-bisphosphate. CoA + Apo-[acyl-carrier protein] <=> Adenosine 3',5'-bisphosphate + Acyl-carrier protein (R01625, EC 2.7.8.-). Catalysed by 4'-phosphopantetheinyl transferase: 108151124.
- Pantetheine => Pantetheine 4'-phosphate. ATP + Pantetheine <=> ADP + Pantetheine 4'-phosphate (R02971, EC 2.7.1.33). Catalysed by type II pantothenate kinase: fbl, 108162224.
- N-((R)-Pantothenoyl)-L-cysteine => (R)-4'-Phosphopantothenoyl-L-cysteine. ATP + N-((R)-Pantothenoyl)-L-cysteine <=> ADP + (R)-4'-Phosphopantothenoyl-L-cysteine (R04391, EC 2.7.1.33). Catalysed by type II pantothenate kinase: fbl, 108162224.

Name of this pathway: Pantothenate and CoA biosynthesis - Drosophila miranda
KEGG pathway dmn00770
Class: Metabolism > Metabolism of cofactors and vitamins

[Modules complete in this genome]
- Pyrimidine degradation, uracil => beta-alanine, thymine => 3-aminoisobutanoate (M00046)
- Coenzyme A biosynthesis, pantothenate => CoA (M00120)
